Streptomycin biosynthesis - Aeromonas caviae
KEGG pathway acav00521
Organism: Aeromonas caviae (Prokaryotes > Bacteria > other Gammaproteobacteria > Aeromonas)
The steps and any description are KEGG's general ones. This genome's genes are matched to them by orthology.
Only part of this genome's gene assignments is listed here.
Class: Metabolism > Biosynthesis of other secondary metabolites

dTDP-L-Rha biosynthesis, Glc-1P => dTDP-L-Rha (module M00793, complete in this genome)
(1) D-Glucose 1-phosphate => dTDP-glucose. dTTP + D-Glucose 1-phosphate <=> Diphosphate + dTDP-glucose (R02328, EC 2.7.7.24). Catalysed by glucose-1-phosphate thymidylyltransferase: rfbA (VI35_13805).
(2) dTDP-glucose => dTDP-4-oxo-6-deoxy-D-glucose. dTDP-glucose <=> dTDP-4-oxo-6-deoxy-D-glucose + H2O (R06513, EC 4.2.1.46). Catalysed by dTDP-glucose 4,6-dehydratase: rfbB (VI35_13895).
(3) dTDP-4-oxo-6-deoxy-D-glucose <=> dTDP-4-dehydro-beta-L-rhamnose (R06514, EC 5.1.3.13). Catalysed by dTDP-4-dehydrorhamnose 3,5-epimerase: rfbC (VI35_13800).
(4) dTDP-4-dehydro-beta-L-rhamnose => dTDP-L-rhamnose. dTDP-L-rhamnose + NADP+ <=> dTDP-4-dehydro-beta-L-rhamnose + NADPH + H+ (R02777, EC 1.1.1.133). Catalysed by dTDP-4-dehydrorhamnose reductase: rfbD (VI35_13810).

Further reactions
D-Glucose 1-phosphate <=> D-Glucose 6-phosphate (R08639, EC 5.4.2.2). Catalysed by phosphoglucomutase: VI35_06585.
1D-myo-Inositol 3-phosphate => myo-Inositol. 1D-myo-Inositol 3-phosphate + H2O <=> myo-Inositol + Orthophosphate (R01187, EC 3.1.3.25). Catalysed by myo-inositol-1(or 4)-monophosphatase: VI35_12570.
D-Glucose => D-Glucose 6-phosphate. ATP + D-Glucose <=> ADP + D-Glucose 6-phosphate (R00299, EC 2.7.1.2). Catalysed by glucokinase: VI35_13910.

Modules complete in this genome
dTDP-L-Rha biosynthesis, Glc-1P => dTDP-L-Rha (M00793)
